flavin biosynthesis I (bacteria and plants)

Organism: Zea mays M162W
Source: MaizeGDB_E2P2_M162W E2P2 pathway table (computationally predicted pathway/genome database)

Identifier: RIBOSYN2-PWY
Synonyms: riboflavin, FMN and FAD biosynthesis; vitamin B2 biosynthesis
Pathway class: Flavin Biosynthesis
Evidence in the reference record: experimental

Summary (from the reference record of this pathway):
General background: Riboflavin (vitamin B2) is produced exclusively in microorganisms and plants and has to be taken up by humans through their diet. In addition, a large amount of riboflavin is manufactured biotechnically to satisfy the need for this vitamin in human and animal nutrition and as a food colorant [PMID 16010344]. Riboflavin is the precursor for the flavocoenzymes FMN and FAD which constitute essential cofactors in crucial life processes in all organisms such as electron transport, photosynthesis, fatty acid oxidation and vitamin metabolism [PMID 16183635]. About the pathway: The biosynthesis of riboflavin is fed by two branches and is built from one molecule of GTP and two molecules of ribulose 5-phosphate. The first committed step in the pathway is catalyzed by GTP cyclohydrolase II which is a bifunctional enzyme also expressing 3,4-dihydroxy-2-butanone 4-phosphate synthase activity. Therefore the enzyme catalyzes the first steps in both branches, i.e. the formation of the pyrimidine and of the carbohydrate from GTP and ribulose-5-phosphate, respectively [PMID 7642114] [PMID 10783978]. The deamination of the reaction product 2,5-diamino-6-ribosylamino-4(3H)-pyrimidinone 5'-phosphate to form 5-amino-6-ribosylamino-2,4(1H,3H)-pyrimidinedione 5'-phosphate is carried out by diaminohydroxyphosphoribosylaminopyrimidine deaminase which activity has been demonstrated in Arabidopsis thaliana [PMID 15208317]. The further metabolization to 5-amino-6-ribitylamino-2,4(1H,3H)-pyrimidinedione occurs by the consecutive action of a reductase and a phosphatase which both have not yet been identified in Arabidopsis. The condensation of that pyrimidine derivative with 3,4-dihydroxy-2-butanone-4-phosphate (from the ribulose 5-phosphate branch) to afford 6,7-dimethyl-8-ribityllumazine is carried out by 6,7-dimethyl-8-ribityllumazine (DMRL) synthase [PMID 10419541], an enzyme with a complex structure of 60 identical 16.5-kDa subunits [PMID 10595538]. The following dismutation of 6,7-dimethyl-8-ribityllumazine to form riboflavin is catalyzed by riboflavin synthase. The dismutation side-product 5-amino-6-ribitylamino-2,4(1H,3H)-pyrimidinedione is than recycled and fed back to the riboflavin biosynthetic route [PMID 15927885]. Beyond the scope of riboflavin biosynthesis the formation of the flavocoenzymes FMN and FAD is catalyzed by two phosphotransferases, i.e. riboflavin kinase and FMN adenylyltransferase, respectively. The former enzyme has been identified and characterized in Arabidopsis actually demonstrating the bifunctional nature of the enzyme as riboflavin synthase/FMN hydrolase [PMID 16183635].

Steps:
1. 4 H2O + GTP => 3 H+ + 2 phosphate + 2,5-diamino-6-(5-phospho-D-ribosylamino)pyrimidin-4(3H)-one + formate (EC 3.5.4.25; GTP-CYCLOHYDRO-II-RXN)
   enzyme: GTP cyclohydrolase II, encoded by Zm00033ab035400, Zm00033ab035410, Zm00033ab193160, Zm00033ab258890, Zm00033ab259350, Zm00033ab372500
2. H+ + H2O + 2,5-diamino-6-(5-phospho-D-ribosylamino)pyrimidin-4(3H)-one => 5-amino-6-(5-phospho-D-ribosylamino)uracil + ammonium (EC 3.5.4.26; RIBOFLAVINSYNDEAM-RXN)
   enzyme: diaminohydroxyphosphoribosylaminopyrimidine deaminase, encoded by Zm00033ab001400, Zm00033ab001420, Zm00033ab256250
3. 5-amino-6-(5-phospho-D-ribosylamino)uracil + NADPH + H+ => 5-amino-6-(5-phospho-D-ribitylamino)uracil + NADP+ (EC 1.1.1.193; RIBOFLAVINSYNREDUC-RXN)
   enzyme: 5-amino-6-(5-phosphoribosylamino)uracil reductase, encoded by Zm00033ab255240
4. 5-amino-6-(5-phospho-D-ribitylamino)uracil + H2O => 5-amino-6-(D-ribitylamino)uracil + phosphate (EC 3.1.3.104; RIBOPHOSPHAT-RXN)
   enzyme: 5-amino-6-(5-phospho-D-ribitylamino)uracil phosphatase, encoded by Zm00033ab101120, Zm00033ab179100, Zm00033ab299160, Zm00033ab438650, Zm00033ab454440
5. D-ribulose 5-phosphate => H+ + formate + 1-deoxy-L-glycero-tetrulose 4-phosphate (EC 4.1.99.12; DIOHBUTANONEPSYN-RXN)
   enzyme: 3,4-dihydroxy-2-butanone-4-phosphate synthase, encoded by Zm00033ab193160, Zm00033ab258890
6. 5-amino-6-(D-ribitylamino)uracil + 1-deoxy-L-glycero-tetrulose 4-phosphate => H+ + 6,7-dimethyl-8-(1-D-ribityl)lumazine + phosphate + 2 H2O (EC 2.5.1.78; LUMAZINESYN-RXN)
   enzyme: 6,7-dimethyl-8-ribityllumazine synthase, encoded by Zm00033ab071450, Zm00033ab457730
   follows step 4
7. H+ + 2 6,7-dimethyl-8-(1-D-ribityl)lumazine => 5-amino-6-(D-ribitylamino)uracil + riboflavin (EC 2.5.1.9; RIBOFLAVIN-SYN-RXN)
   enzyme: riboflavin synthase, encoded by Zm00033ab433770, Zm00033ab433980
8. ATP + riboflavin => FMN + ADP + H+ (EC 2.7.1.26; RIBOFLAVINKIN-RXN)
   enzyme: riboflavin kinase, encoded by Zm00033ab295170, Zm00033ab392260
9. FMN + ATP + H+ <=> FAD + diphosphate (EC 2.7.7.2; FADSYN-RXN)
   enzyme: FAD synthase, encoded by Zm00033ab064290, Zm00033ab134700, Zm00033ab135300, Zm00033ab353520

Genes (25): Zm00033ab035400, Zm00033ab035410, Zm00033ab193160, Zm00033ab258890, Zm00033ab259350, Zm00033ab372500, Zm00033ab001400, Zm00033ab001420, Zm00033ab256250, Zm00033ab255240, Zm00033ab101120, Zm00033ab179100, Zm00033ab299160, Zm00033ab438650, Zm00033ab454440, Zm00033ab071450, Zm00033ab457730, Zm00033ab433770, Zm00033ab433980, Zm00033ab295170, Zm00033ab392260, Zm00033ab064290, Zm00033ab134700, Zm00033ab135300, Zm00033ab353520
